Transport, Inner Membrane in Actinoplanes regularis DSM 43151
Subsystem of EMBL GEMs Actinoplanes regularis DSM 43151, a genome-scale metabolic model of Actinoplanes regularis DSM 43151. It holds 149 reactions and 110 genes.
The model file names no subsystems; reactions are grouped by the subsystem or pathway that their identifiers have in BiGG, VMH, KEGG or MetaCyc, so a group may be only a fragment of its pathway.

reaction | equation | compartment | EC | gene rule | PMID
1,2 diacylglycerol transport via flipping (periplasm to cytoplasm, n-C12:0) | 1,2-Diacyl-sn-glycerol (didodecanoyl, n-C12:0) [periplasm] => 1,2-Diacyl-sn-glycerol (didodecanoyl, n-C12:0) [cytosol] | several | - | - | -
1,2 diacylglycerol transport via flipping (periplasm to cytoplasm, n-C14:0) | 1,2-Diacyl-sn-glycerol (ditetradecanoyl, n-C14:0) [periplasm] => 1,2-Diacyl-sn-glycerol (ditetradecanoyl, n-C14:0) [cytosol] | several | - | - | -
1,2 diacylglycerol transport via flipping (periplasm to cytoplasm, n-C16:0) | 1,2-Diacyl-sn-glycerol (dihexadecanoyl, n-C16:0) [periplasm] => 1,2-Diacyl-sn-glycerol (dihexadecanoyl, n-C16:0) [cytosol] | several | - | - | -
1,2 diacylglycerol transport via flipping (periplasm to cytoplasm, n-C16:1) | 1,2-Diacyl-sn-glycerol (dihexadec-9-enoyl, n-C16:1) [periplasm] => 1,2-Diacyl-sn-glycerol (dihexadec-9-enoyl, n-C16:1) [cytosol] | several | - | - | -
1,2 diacylglycerol transport via flipping (periplasm to cytoplasm, n-C18:0) | 1,2-Diacyl-sn-glycerol (dioctadecanoyl, n-C18:0) [periplasm] => 1,2-Diacyl-sn-glycerol (dioctadecanoyl, n-C18:0) [cytosol] | several | - | - | -
1,2 diacylglycerol transport via flipping (periplasm to cytoplasm, n-C18:1) | 1,2-Diacyl-sn-glycerol (dioctadec-11-enoyl, n-C18:1) [periplasm] => 1,2-Diacyl-sn-glycerol (dioctadec-11-enoyl, n-C18:1) [cytosol] | several | - | - | -
2-Acyl-sn-glycero-3-phosphoethanolamine (n-C14:1) transporter via facilitated diffusion (periplasm) | 2-Acyl-sn-glycero-3-phosphoethanolamine (n-C14:1) [periplasm] => 2-Acyl-sn-glycero-3-phosphoethanolamine (n-C14:1) [cytosol] | several | - | - | -
2-Acyl-sn-glycero-3-phosphoethanolamine (n-C16:0) transporter via facilitated diffusion (periplasm) | 2-Acyl-sn-glycero-3-phosphoethanolamine (n-C16:0) [periplasm] => 2-Acyl-sn-glycero-3-phosphoethanolamine (n-C16:0) [cytosol] | several | - | - | -
2-Acyl-sn-glycero-3-phosphoethanolamine (n-C18:0) transporter via facilitated diffusion (periplasm) | 2-Acyl-sn-glycero-3-phosphoethanolamine (n-C18:0) [periplasm] => 2-Acyl-sn-glycero-3-phosphoethanolamine (n-C18:0) [cytosol] | several | - | - | -
2-Acyl-sn-glycero-3-phosphoethanolamine (n-C18:1) transporter via facilitated diffusion (periplasm) | 2-Acyl-sn-glycero-3-phosphoethanolamine (n-C18:1) [periplasm] => 2-Acyl-sn-glycero-3-phosphoethanolamine (n-C18:1) [cytosol] | several | - | - | -
2-Acyl-sn-glycero-3-phosphoglycerol (n-C12:0) transporter via facilitated diffusion (periplasm) | 2-Acyl-sn-glycero-3-phosphoglycerol (n-C12:0) [periplasm] => 2-Acyl-sn-glycero-3-phosphoglycerol (n-C12:0) [cytosol] | several | - | - | -
2-Acyl-sn-glycero-3-phosphoglycerol (n-C14:0) transporter via facilitated diffusion (periplasm) | 2-Acyl-sn-glycero-3-phosphoglycerol (n-C14:0) [periplasm] => 2-Acyl-sn-glycero-3-phosphoglycerol (n-C14:0) [cytosol] | several | - | - | -
2-Acyl-sn-glycero-3-phosphoglycerol (n-C14:1) transporter via facilitated diffusion (periplasm) | 2-Acyl-sn-glycero-3-phosphoglycerol (n-C14:1) [periplasm] => 2-Acyl-sn-glycero-3-phosphoglycerol (n-C14:1) [cytosol] | several | - | - | -
2-Acyl-sn-glycero-3-phosphoglycerol (n-C16:0) transporter via facilitated diffusion (periplasm) | 2-Acyl-sn-glycero-3-phosphoglycerol (n-C16:0) [periplasm] => 2-Acyl-sn-glycero-3-phosphoglycerol (n-C16:0) [cytosol] | several | - | - | -
2-Acyl-sn-glycero-3-phosphoglycerol (n-C16:1) transporter via facilitated diffusion (periplasm) | 2-Acyl-sn-glycero-3-phosphoglycerol (n-C16:1) [periplasm] => 2-Acyl-sn-glycero-3-phosphoglycerol (n-C16:1) [cytosol] | several | - | - | -
2-Acyl-sn-glycero-3-phosphoglycerol (n-C18:0) transporter via facilitated diffusion (periplasm) | 2-Acyl-sn-glycero-3-phosphoglycerol (n-C18:0) [periplasm] => 2-Acyl-sn-glycero-3-phosphoglycerol (n-C18:0) [cytosol] | several | - | - | -
2-Acyl-sn-glycero-3-phosphoglycerol (n-C18:1) transporter via facilitated diffusion (periplasm) | 2-Acyl-sn-glycero-3-phosphoglycerol (n-C18:1) [periplasm] => 2-Acyl-sn-glycero-3-phosphoglycerol (n-C18:1) [cytosol] | several | - | - | -
2DHGLCNkt tpp | H+ [periplasm] + 2-Dehydro-D-gluconate [periplasm] => H+ [cytosol] + 2-Dehydro-D-gluconate [cytosol] | several | - | - | -
H+/Isovalerate symport (periplasm) | H+ [periplasm] + 3-Methylbutanoic acid [periplasm] => H+ [cytosol] + 3-Methylbutanoic acid [cytosol] | several | - | WP_089295176.1 | -
Na+/Isovalerate symport (periplasm) | Sodium [periplasm] + 3-Methylbutanoic acid [periplasm] => Sodium [cytosol] + 3-Methylbutanoic acid [cytosol] | several | - | WP_089295176.1 | -
4-hydroxybenzoaldehyde transport in via proton symport  (periplasm) | H+ [periplasm] + 4-Hydroxybenzaldehyde [periplasm] => H+ [cytosol] + 4-Hydroxybenzaldehyde [cytosol] | several | - | - | -
4 hydroxyphenylacetate transport in via proton symport periplasm | H+ [periplasm] + 4-Hydroxyphenylacetate [periplasm] => H+ [cytosol] + 4-Hydroxyphenylacetate [cytosol] | several | - | WP_089290897.1 or WP_089294701.1 or WP_089297332.1 | -
5-Dehydro-D-gluconate transport via proton symport, reversible (periplasm) | 5-Dehydro-D-gluconate [periplasm] + H+ [periplasm] <=> 5-Dehydro-D-gluconate [cytosol] + H+ [cytosol] | several | - | - | -
O-Acetyl-L-serine export via facilitated transport | O-Acetyl-L-serine [cytosol] => O-Acetyl-L-serine [periplasm] | several | - | WP_089292274.1 or WP_089297849.1 | -
Acetate reversible transport via proton symport (periplasm) | Acetate [periplasm] + H+ [periplasm] <=> Acetate [cytosol] + H+ [cytosol] | several | - | WP_089295176.1 | -
Na+/Acetate symport (periplasm) | Acetate [periplasm] + Sodium [periplasm] <=> Acetate [cytosol] + Sodium [cytosol] | several | - | WP_089295176.1 | -
Adenosine transport in via proton symport (periplasm) | Adenosine [periplasm] + H+ [periplasm] <=> Adenosine [cytosol] + H+ [cytosol] | several | - | - | -
D-alanyl-D-alanine (DalaDala) transport via ABC system (periplasm) | ATP [cytosol] + H2O [cytosol] + D-Alanyl-D-alanine [periplasm] => ADP [cytosol] + D-Alanyl-D-alanine [cytosol] + H+ [cytosol] + Phosphate [cytosol] | several | - | (WP_089292948.1 and WP_089292949.1 and WP_089297130.1 and WP_089297232.1 and WP_089297233.1) or (WP_089292948.1 and WP_089295029.1 and WP_089297130.1 and WP_089297232.1 and WP_089297233.1) or (WP_089294553.1 and WP_089294911.1 and WP_089294912.1 and WP_089295253.1 and WP_089297233.1) or (WP_089294909.1 and WP_089294911.1 and WP_089294912.1 and WP_089295253.1 and WP_089297233.1) | -
L-ascorbate transport via PEP:Pyr PTS (periplasm) | Phosphoenolpyruvate [cytosol] + L-Ascorbate [periplasm] => L-ascorbate-6-phosphate [cytosol] + Pyruvate [cytosol] | several | - | - | -
Pyruvate reversible transport via proton symport (periplasm) | H+ [periplasm] + Pyruvate [periplasm] <=> H+ [cytosol] + Pyruvate [cytosol] | several | - | WP_089295176.1 | -
Arsenite efflux via ATP hydrolysis (periplasm) | Arsenite [cytosol] + ATP [cytosol] + H2O [cytosol] => ADP [cytosol] + H+ [cytosol] + Phosphate [cytosol] + Arsenite [periplasm] | several | 3.6.3.16 | WP_089297303.1 | -
Arsenate reversible transport via symport (periplasm) | H+ [periplasm] + Arsenate [periplasm] <=> Arsenate [cytosol] + H+ [cytosol] | several | - | WP_089297626.1 | -
Butanol transport via proton symport (periplasm) | H+ [periplasm] + Butanol [periplasm] <=> H+ [cytosol] + Butanol [cytosol] | several | - | - | -
Butanesulfonate transport via ABC system (periplasm) | ATP [cytosol] + H2O [cytosol] + Butanesulfonate [periplasm] => ADP [cytosol] + Butanesulfonate [cytosol] + H+ [cytosol] + Phosphate [cytosol] | several | - | (WP_089294316.1 and WP_089297160.1 and WP_089297162.1) or (WP_089294961.1 and WP_089298856.1 and WP_089298879.1) | -
Butyrate transport via proton symport, reversible (periplasm) | Butyrate (n-C4:0) [periplasm] + H+ [periplasm] <=> Butyrate (n-C4:0) [cytosol] + H+ [cytosol] | several | - | WP_089295176.1 | -
Butyrate transport via sodium symport (periplasm) | Butyrate (n-C4:0) [periplasm] + Sodium [periplasm] => Butyrate (n-C4:0) [cytosol] + Sodium [cytosol] | several | - | WP_089295176.1 | -
Benzoate transport in via proton symport (periplasm) | H+ [periplasm] + Benzoate [periplasm] => H+ [cytosol] + Benzoate [cytosol] | several | - | WP_089294537.1 | -
Calcium transport via ABC system (periplasm) | ATP [cytosol] + H2O [cytosol] + Calcium [periplasm] => ADP [cytosol] + Calcium [cytosol] + H+ [cytosol] + Phosphate [cytosol] | several | 3.6.3.8 | WP_089298285.1 | -
Catechol transport via diffusion   periplasm | Catechol [periplasm] <=> Catechol [cytosol] | several | - | - | -
L-Cysteinylglycine (Cys-Gly) transport via ABC system (periplasm) | ATP [cytosol] + H2O [cytosol] + Cys-Gly [periplasm] => ADP [cytosol] + Cys-Gly [cytosol] + H+ [cytosol] + Phosphate [cytosol] | several | - | (WP_089292948.1 and WP_089292949.1 and WP_089297130.1 and WP_089297232.1 and WP_089297233.1) or (WP_089292948.1 and WP_089295029.1 and WP_089297130.1 and WP_089297232.1 and WP_089297233.1) | -
Chitobiose transport via PEP:Pyr PTS (periplasm) | Phosphoenolpyruvate [cytosol] + N,N'-diacetylchitobiose [periplasm] => Diacetylchitobiose-6-phosphate [cytosol] + Pyruvate [cytosol] | several | - | WP_089296754.1 | -
CO2 transporter via diffusion (periplasm) | CO2 [periplasm] <=> CO2 [cytosol] | several | - | none (spontaneous) | -
Copper transport via ABC system (periplasm) | ATP [cytosol] + H2O [cytosol] + Cu2+ [periplasm] => ADP [cytosol] + Cu2+ [cytosol] + H+ [cytosol] + Phosphate [cytosol] | several | 3.6.3.4 | WP_089298216.1 and WP_089298217.1 and WP_089298218.1 | -
Cytidine transport in via proton symport (periplasm) | Cytidine [periplasm] + H+ [periplasm] <=> Cytidine [cytosol] + H+ [cytosol] | several | - | - | -
D-alanine transport in via proton symport (periplasm) | D-Alanine [periplasm] + H+ [periplasm] => D-Alanine [cytosol] + H+ [cytosol] | several | - | - | -
D-arabinose transport via proton antiport (periplasm) | H+ [periplasm] + D Arabinose [cytosol] => H+ [cytosol] + D Arabinose [periplasm] | several | - | WP_089291051.1 or WP_089295829.1 | -
D-lactate transport via proton symport (periplasm) | H+ [periplasm] + D-Lactate [periplasm] <=> H+ [cytosol] + D-Lactate [cytosol] | several | - | WP_089294716.1 or WP_089298586.1 | -
Ethanesulfonate transport via ABC system (periplasm) | ATP [cytosol] + H2O [cytosol] + Ethanesulfonate [periplasm] => ADP [cytosol] + Ethanesulfonate [cytosol] + H+ [cytosol] + Phosphate [cytosol] | several | - | (WP_089292095.1 and WP_089298856.1 and WP_089298879.1) or (WP_089294315.1 and WP_089294316.1 and WP_089297160.1) or (WP_089294316.1 and WP_089297160.1 and WP_089297162.1) | -
Ethanol reversible transport via diffusion (periplasm) | Ethanol [periplasm] <=> Ethanol [cytosol] | several | - | none (spontaneous) | -
Fatty-acid--CoA ligase (isobutanoate transport via vectoral Co-A coupling) | ATP [cytosol] + Coenzyme A [cytosol] + H+ [periplasm] + Isobutyrate [periplasm] => AMP [cytosol] + H+ [cytosol] + Diphosphate [cytosol] + Isobutyryl-CoA [cytosol] | several | - | WP_089298049.1 | -
Fatty-acid--CoA ligase (butanoate transport via vectoral Co-A coupling) | ATP [cytosol] + Coenzyme A [cytosol] + Butyrate (n-C4:0) [periplasm] + H+ [periplasm] => AMP [cytosol] + Butanoyl-CoA [cytosol] + H+ [cytosol] + Diphosphate [cytosol] | several | - | WP_089298049.1 | -
Fatty-acid--CoA ligase (isovalerate transport via vectoral Co-A coupling) | ATP [cytosol] + Coenzyme A [cytosol] + H+ [periplasm] + 3-Methylbutanoic acid [periplasm] => AMP [cytosol] + H+ [cytosol] + Diphosphate [cytosol] + Isovaleryl-CoA [cytosol] | several | - | WP_089298049.1 | -
Iron (II) transport via ABC system (GTP) (periplasm) | GTP [cytosol] + H2O [cytosol] + Fe2+ [periplasm] => Fe2+ [cytosol] + GDP [cytosol] + H+ [cytosol] + Phosphate [cytosol] | several | - | WP_089291146.1 | -
Iron (III) transport via ABC system (GTP) (periplasm) | GTP [cytosol] + H2O [cytosol] + Fe3+ [periplasm] => Fe3+ [cytosol] + GDP [cytosol] + H+ [cytosol] + Phosphate [cytosol] | several | - | WP_089291146.1 | -
Enterochelin transport2 via ABC system periplasm | ATP [cytosol] + Enterochelin [cytosol] + H2O [cytosol] => ADP [cytosol] + H+ [cytosol] + Phosphate [cytosol] + Enterochelin [periplasm] | several | - | WP_089294440.1 | -
Enterochelin transport (secretion) | Enterochelin [cytosol] + H+ [periplasm] => H+ [cytosol] + Enterochelin [periplasm] | several | - | WP_089296104.1 | -
Sn-glycerol-3-phosphoethanolamine transport via ABC system (periplasm) | ATP [cytosol] + H2O [cytosol] + Sn-Glycero-3-phosphoethanolamine [periplasm] => ADP [cytosol] + Sn-Glycero-3-phosphoethanolamine [cytosol] + H+ [cytosol] + Phosphate [cytosol] | several | - | WP_089290888.1 and WP_089291995.1 and WP_089294327.1 and WP_089296054.1 | -
D-galactose transport via ABC system (periplasm) | ATP [cytosol] + H2O [cytosol] + D-Galactose [periplasm] => ADP [cytosol] + D-Galactose [cytosol] + H+ [cytosol] + Phosphate [cytosol] | several | 3.6.3.17 | WP_089294341.1 and WP_089294342.1 and WP_089294343.1 and WP_089294344.1 | -
L-galactonate transport via proton symport (periplasm) | L-Galactonate [periplasm] + H+ [periplasm] => L-Galactonate [cytosol] + H+ [cytosol] | several | - | WP_089290897.1 | -
D-galactarte transport via proton symport, reversible (periplasm) | D-Galactarate [periplasm] + H+ [periplasm] <=> D-Galactarate [cytosol] + H+ [cytosol] | several | - | WP_089290897.1 | -
D-galacturonate transport via proton symport, reversible (periplasm) | D-Galacturonate [periplasm] + H+ [periplasm] <=> D-Galacturonate [cytosol] + H+ [cytosol] | several | - | WP_089291903.1 | -
D-glucuronate transport via proton symport, reversible (periplasm) | D-Glucuronate [periplasm] + H+ [periplasm] <=> D-Glucuronate [cytosol] + H+ [cytosol] | several | - | WP_089291903.1 | -
4-aminobutyrate/glutamate antiport (periplasm) | 4-Aminobutanoate [cytosol] + L-Glutamate [periplasm] <=> L-Glutamate [cytosol] + 4-Aminobutanoate [periplasm] | several | - | WP_089298314.1 | -
Sn-Glycerol 3-phosphate transport via ABC system (periplasm) | ATP [cytosol] + H2O [cytosol] + Glycerol 3-phosphate [periplasm] => ADP [cytosol] + Glycerol 3-phosphate [cytosol] + H+ [cytosol] + Phosphate [cytosol] | several | 3.6.3.20 | WP_089290888.1 and WP_089291995.1 and WP_089294327.1 and WP_089296054.1 | -
Glycolate transport via proton symport, reversible (periplasm) | Glycolate [periplasm] + H+ [periplasm] <=> Glycolate [cytosol] + H+ [cytosol] | several | - | WP_089294716.1 or WP_089298586.1 | -
Glycerol transport via channel (periplasm) | Glycerol [cytosol] <=> Glycerol [periplasm] | several | - | WP_089298909.1 (can also be spontaneous) | -
Guanosine transport in via proton symport (periplasm) | Guanosine [periplasm] + H+ [periplasm] => Guanosine [cytosol] + H+ [cytosol] | several | - | - | -
Guanine transport via diffusion (periplasm) | Guanine [periplasm] <=> Guanine [cytosol] | several | - | - | -
H2O transport via diffusion (periplasm) | H2O [periplasm] <=> H2O [cytosol] | several | - | WP_089293951.1 (can also be spontaneous) | -
Hydrogen transport diffusion (periplasm) | H2 [periplasm] <=> H2 [cytosol] | several | - | none (spontaneous) | -
Hexanoate transport via proton symport, reversible (periplasm) | H+ [periplasm] + Hexanoate (n-C6:0) [periplasm] <=> H+ [cytosol] + Hexanoate (n-C6:0) [cytosol] | several | - | - | -
Hypoxanthine transport (periplasm) | Hypoxanthine [periplasm] <=> Hypoxanthine [cytosol] | several | - | - | -
L-isoleucine transport via ABC system (periplasm) | ATP [cytosol] + H2O [cytosol] + L-Isoleucine [periplasm] => ADP [cytosol] + H+ [cytosol] + L-Isoleucine [cytosol] + Phosphate [cytosol] | several | - | (WP_089291566.1 and WP_089293515.1 and WP_089293516.1 and WP_089293519.1 and WP_089296161.1) or (WP_089291566.1 and WP_089293516.1 and WP_089293875.1 and WP_089296161.1 and WP_089296162.1) or (WP_089291566.1 and WP_089293872.1 and WP_089293875.1 and WP_089296161.1 and WP_089296162.1) or (WP_089291568.1 and WP_089291845.1 and WP_089291896.1 and WP_089292245.1 and WP_089292531.1) | -
Isethionate transport via ABC system (periplasm) | ATP [cytosol] + H2O [cytosol] + Isethionic acid [periplasm] => ADP [cytosol] + H+ [cytosol] + Isethionic acid [cytosol] + Phosphate [cytosol] | several | - | (WP_089292095.1 and WP_089298856.1 and WP_089298879.1) or (WP_089294315.1 and WP_089294316.1 and WP_089297160.1) or (WP_089294316.1 and WP_089297160.1 and WP_089297162.1) or (WP_089294961.1 and WP_089298856.1 and WP_089298879.1) | -
Lactose transport via proton aniport (periplasm) | Lactose [cytosol] + H+ [periplasm] => H+ [cytosol] + Lactose [periplasm] | several | - | WP_089295829.1 or WP_089297981.1 | -
L-leucine transport via ABC system (periplasm) | ATP [cytosol] + H2O [cytosol] + L-Leucine [periplasm] => ADP [cytosol] + H+ [cytosol] + L-Leucine [cytosol] + Phosphate [cytosol] | several | - | (WP_089291566.1 and WP_089293515.1 and WP_089293516.1 and WP_089293519.1 and WP_089296161.1) or (WP_089291566.1 and WP_089293516.1 and WP_089293875.1 and WP_089296161.1 and WP_089296162.1) or (WP_089291566.1 and WP_089293871.1 and WP_089293872.1 and WP_089293875.1 and WP_089296161.1) or (WP_089291566.1 and WP_089293872.1 and WP_089293875.1 and WP_089296161.1 and WP_089296162.1) or (WP_089291568.1 and WP_089291845.1 and WP_089291896.1 and WP_089292245.1 and WP_089292531.1) or (WP_089292242.1 and WP_089292243.1 and WP_089292244.1 and WP_089292245.1 and WP_089292246.1) | -
L-lactate reversible transport via proton symport (periplasm) | H+ [periplasm] + L-Lactate [periplasm] <=> H+ [cytosol] + L-Lactate [cytosol] | several | - | WP_089294716.1 or WP_089298586.1 | -
Methanol reversible transport via diffusion (periplasm) | Methanol [periplasm] <=> Methanol [cytosol] | several | - | none (spontaneous) | -
Methanesulfonate transport via ABC system (periplasm) | ATP [cytosol] + H2O [cytosol] + Methanesulfonate [periplasm] => ADP [cytosol] + H+ [cytosol] + Methanesulfonate [cytosol] + Phosphate [cytosol] | several | - | (WP_089292095.1 and WP_089298856.1 and WP_089298879.1) or (WP_089294315.1 and WP_089294316.1 and WP_089297160.1) or (WP_089294316.1 and WP_089297160.1 and WP_089297162.1) | -
XYLtpp | M-Xylene [periplasm] <=> M-Xylene [cytosol] | several | - | - | -
Nitrate transport in via proton symport (periplasm) | H+ [periplasm] + Nitrate [periplasm] => H+ [cytosol] + Nitrate [cytosol] | several | - | - | -
Phosphatidate transport via ABC system (n-C12:0, periplasm) | ATP [cytosol] + H2O [cytosol] + 1,2-didodecanoyl-sn-glycerol 3-phosphate [cytosol] => ADP [cytosol] + H+ [cytosol] + Phosphate [cytosol] + 1,2-didodecanoyl-sn-glycerol 3-phosphate [periplasm] | several | - | WP_089292180.1 or WP_089299150.1 | -
Phosphatidate transport via ABC system (n-C14:0, periplasm) | ATP [cytosol] + H2O [cytosol] + 1,2-ditetradecanoyl-sn-glycerol 3-phosphate [cytosol] => ADP [cytosol] + H+ [cytosol] + Phosphate [cytosol] + 1,2-ditetradecanoyl-sn-glycerol 3-phosphate [periplasm] | several | - | WP_089292180.1 or WP_089299150.1 | -
Phosphatidate transport via ABC system (n-C14:1, periplasm) | ATP [cytosol] + H2O [cytosol] + 1,2-ditetradec-7-enoyl-sn-glycerol 3-phosphate [cytosol] => ADP [cytosol] + H+ [cytosol] + Phosphate [cytosol] + 1,2-ditetradec-7-enoyl-sn-glycerol 3-phosphate [periplasm] | several | - | WP_089292180.1 or WP_089299150.1 | -
Phosphatidate transport via ABC system (n-C16:0, periplasm) | ATP [cytosol] + H2O [cytosol] + 1,2-dihexadecanoyl-sn-glycerol 3-phosphate [cytosol] => ADP [cytosol] + H+ [cytosol] + Phosphate [cytosol] + 1,2-dihexadecanoyl-sn-glycerol 3-phosphate [periplasm] | several | - | WP_089292180.1 or WP_089299150.1 | -
Phosphatidate transport via ABC system (n-C16:1, periplasm) | ATP [cytosol] + H2O [cytosol] + 1,2-dihexadec-9-enoyl-sn-glycerol 3-phosphate [cytosol] => ADP [cytosol] + H+ [cytosol] + Phosphate [cytosol] + 1,2-dihexadec-9-enoyl-sn-glycerol 3-phosphate [periplasm] | several | - | WP_089292180.1 or WP_089299150.1 | -
Phosphatidate transport via ABC system (n-C18:0, periplasm) | ATP [cytosol] + H2O [cytosol] + 1,2-dioctadecanoyl-sn-glycerol 3-phosphate [cytosol] => ADP [cytosol] + H+ [cytosol] + Phosphate [cytosol] + 1,2-dioctadecanoyl-sn-glycerol 3-phosphate [periplasm] | several | - | WP_089292180.1 or WP_089299150.1 | -
Phosphatidate transport via ABC system (n-C18:1, periplasm) | ATP [cytosol] + H2O [cytosol] + 1,2-dioctadec-11-enoyl-sn-glycerol 3-phosphate [cytosol] => ADP [cytosol] + H+ [cytosol] + Phosphate [cytosol] + 1,2-dioctadec-11-enoyl-sn-glycerol 3-phosphate [periplasm] | several | - | WP_089292180.1 or WP_089299150.1 | -
Phenylacetaldehyde reversible transport via proton symport (periplasm) | H+ [periplasm] + Phenylacetaldehyde [periplasm] <=> H+ [cytosol] + Phenylacetaldehyde [cytosol] | several | - | - | -
Phenylacetic acid transport via sodium symport MSF | Sodium [periplasm] + Phenylacetic acid [periplasm] <=> Sodium [cytosol] + Phenylacetic acid [cytosol] | several | - | - | -
Phosphatidylethanolamine transport via ABC system (n-C12:0, periplasm) | ATP [cytosol] + H2O [cytosol] + Phosphatidylethanolamine (didodecanoyl, n-C12:0) [cytosol] => ADP [cytosol] + H+ [cytosol] + Phosphate [cytosol] + Phosphatidylethanolamine (didodecanoyl, n-C12:0) [periplasm] | several | - | WP_089292180.1 or WP_089294440.1 or WP_089299150.1 | -
Phosphatidylethanolamine transport via ABC system (n-C14:0, periplasm) | ATP [cytosol] + H2O [cytosol] + Phosphatidylethanolamine (ditetradecanoyl, n-C14:0) [cytosol] => ADP [cytosol] + H+ [cytosol] + Phosphate [cytosol] + Phosphatidylethanolamine (ditetradecanoyl, n-C14:0) [periplasm] | several | - | WP_089292180.1 or WP_089299150.1 | -
Phosphatidylethanolamine transport via ABC system (n-C14:1, periplasm) | ATP [cytosol] + H2O [cytosol] + Phosphatidylethanolamine (ditetradec-7-enoyl, n-C14:1) [cytosol] => ADP [cytosol] + H+ [cytosol] + Phosphate [cytosol] + Phosphatidylethanolamine (ditetradec-7-enoyl, n-C14:1) [periplasm] | several | - | WP_089292180.1 or WP_089299150.1 | -
Phosphatidylethanolamine transport via ABC system (n-C16:0, periplasm) | ATP [cytosol] + H2O [cytosol] + Phosphatidylethanolamine (dihexadecanoyl, n-C16:0) [cytosol] => ADP [cytosol] + H+ [cytosol] + Phosphate [cytosol] + Phosphatidylethanolamine (dihexadecanoyl, n-C16:0) [periplasm] | several | - | WP_089292180.1 or WP_089294440.1 or WP_089299150.1 | -
Phosphatidylethanolamine transport via ABC system (n-C16:1, periplasm) | ATP [cytosol] + H2O [cytosol] + Phosphatidylethanolamine (dihexadec-9enoyl, n-C16:1) [cytosol] => ADP [cytosol] + H+ [cytosol] + Phosphate [cytosol] + Phosphatidylethanolamine (dihexadec-9enoyl, n-C16:1) [periplasm] | several | - | WP_089292180.1 or WP_089294440.1 or WP_089299150.1 | -
Phosphatidylethanolamine transport via ABC system (n-C18:0, periplasm) | ATP [cytosol] + H2O [cytosol] + Phosphatidylethanolamine (dioctadecanoyl, n-C18:0) [cytosol] => ADP [cytosol] + H+ [cytosol] + Phosphate [cytosol] + Phosphatidylethanolamine (dioctadecanoyl, n-C18:0) [periplasm] | several | - | WP_089292180.1 or WP_089294440.1 or WP_089299150.1 | -
Phosphatidylethanolamine transport via ABC system (n-C18:1, periplasm) | ATP [cytosol] + H2O [cytosol] + Phosphatidylethanolamine (dioctadec-11-enoyl, n-C18:1) [cytosol] => ADP [cytosol] + H+ [cytosol] + Phosphate [cytosol] + Phosphatidylethanolamine (dioctadec-11-enoyl, n-C18:1) [periplasm] | several | - | WP_089292180.1 or WP_089294440.1 or WP_089299150.1 | -
Phosphatidylglycerol transport via ABC system (n-C12:0, periplasm) | ATP [cytosol] + H2O [cytosol] + Phosphatidylglycerol (didodecanoyl, n-C12:0) [cytosol] => ADP [cytosol] + H+ [cytosol] + Phosphate [cytosol] + Phosphatidylglycerol (didodecanoyl, n-C12:0) [periplasm] | several | - | WP_089292180.1 or WP_089299150.1 | -
Phosphatidylglycerol transport via ABC system (n-C14:0, periplasm) | ATP [cytosol] + H2O [cytosol] + Phosphatidylglycerol (ditetradecanoyl, n-C14:0) [cytosol] => ADP [cytosol] + H+ [cytosol] + Phosphate [cytosol] + Phosphatidylglycerol (ditetradecanoyl, n-C14:0) [periplasm] | several | - | WP_089292180.1 or WP_089299150.1 | -
Phosphatidylglycerol transport via ABC system (n-C14:1, periplasm) | ATP [cytosol] + H2O [cytosol] + Phosphatidylglycerol (ditetradec-7-enoyl, n-C14:1) [cytosol] => ADP [cytosol] + H+ [cytosol] + Phosphate [cytosol] + Phosphatidylglycerol (ditetradec-7-enoyl, n-C14:1) [periplasm] | several | - | WP_089292180.1 or WP_089299150.1 | -
Phosphatidylglycerol transport via ABC system (n-C16:0, periplasm) | ATP [cytosol] + H2O [cytosol] + Phosphatidylglycerol (dihexadecanoyl, n-C16:0) [cytosol] => ADP [cytosol] + H+ [cytosol] + Phosphate [cytosol] + Phosphatidylglycerol (dihexadecanoyl, n-C16:0) [periplasm] | several | - | WP_089292180.1 or WP_089299150.1 | -
Phosphatidylglycerol transport via ABC system (n-C16:1, periplasm) | ATP [cytosol] + H2O [cytosol] + Phosphatidylglycerol (dihexadec-9-enoyl, n-C16:1) [cytosol] => ADP [cytosol] + H+ [cytosol] + Phosphate [cytosol] + Phosphatidylglycerol (dihexadec-9-enoyl, n-C16:1) [periplasm] | several | - | WP_089292180.1 or WP_089299150.1 | -
Phosphatidylglycerol transport via ABC system (n-C18:0, periplasm) | ATP [cytosol] + H2O [cytosol] + Phosphatidylglycerol (dioctadecanoyl, n-C18:0) [cytosol] => ADP [cytosol] + H+ [cytosol] + Phosphate [cytosol] + Phosphatidylglycerol (dioctadecanoyl, n-C18:0) [periplasm] | several | - | WP_089292180.1 or WP_089299150.1 | -
Phosphatidylglycerol transport via ABC system (n-C18:1, periplasm) | ATP [cytosol] + H2O [cytosol] + Phosphatidylglycerol (dioctadec-11-enoyl, n-C18:1) [cytosol] => ADP [cytosol] + H+ [cytosol] + Phosphate [cytosol] + Phosphatidylglycerol (dioctadec-11-enoyl, n-C18:1) [periplasm] | several | - | WP_089292180.1 or WP_089299150.1 | -
Phosphatidylglycerophosphate transport via ABC system (n-C16:0, periplasm) | ATP [cytosol] + H2O [cytosol] + Phosphatidylglycerophosphate (dihexadecanoyl, n-C16:0) [cytosol] => ADP [cytosol] + H+ [cytosol] + Phosphate [cytosol] + Phosphatidylglycerophosphate (dihexadecanoyl, n-C16:0) [periplasm] | several | - | WP_089292180.1 or WP_089294440.1 or WP_089299150.1 | -
Protoheme transport via ABC system (periplasm) | ATP [cytosol] + H2O [cytosol] + Protoheme [cytosol] => ADP [cytosol] + H+ [cytosol] + Phosphate [cytosol] + Protoheme [periplasm] | several | 3.6.3.41 | - | -
Inorganic diphosphatase (one proton translocation) (periplasm) | H2O [cytosol] + Diphosphate [cytosol] => 2 Phosphate [cytosol] + H+ [periplasm] | several | 3.6.1.1 | WP_089295991.1 | -
H+/Propionate symporter (periplasm) | H+ [periplasm] + Propionate (n-C3:0) [periplasm] => H+ [cytosol] + Propionate (n-C3:0) [cytosol] | several | - | WP_089295176.1 | -
Na+/Propionate symporter (periplasm) | Sodium [periplasm] + Propionate (n-C3:0) [periplasm] => Sodium [cytosol] + Propionate (n-C3:0) [cytosol] | several | - | WP_089295176.1 | -
L-proline transport via ABC system (periplasm) | ATP [cytosol] + H2O [cytosol] + L-Proline [periplasm] => ADP [cytosol] + H+ [cytosol] + Phosphate [cytosol] + L-Proline [cytosol] | several | - | WP_089292242.1 and WP_089292243.1 and WP_089292244.1 and WP_089292245.1 and WP_089292246.1 | -
L-proline reversible transport via proton symport (periplasm) | H+ [periplasm] + L-Proline [periplasm] <=> H+ [cytosol] + L-Proline [cytosol] | several | - | WP_089292699.1 | -
L-Prolinylglycine (Pro-Gly) transport via ABC system (periplasm) | ATP [cytosol] + H2O [cytosol] + L-Prolinylglycine [periplasm] => ADP [cytosol] + H+ [cytosol] + Phosphate [cytosol] + L-Prolinylglycine [cytosol] | several | - | (WP_089292948.1 and WP_089292949.1 and WP_089297130.1 and WP_089297232.1 and WP_089297233.1) or (WP_089292948.1 and WP_089295029.1 and WP_089297130.1 and WP_089297232.1 and WP_089297233.1) | -
Putrescine transport via ABC system (periplasm) | ATP [cytosol] + H2O [cytosol] + Putrescine [periplasm] => ADP [cytosol] + H+ [cytosol] + Phosphate [cytosol] + Putrescine [cytosol] | several | 3.6.3.31 | WP_089293617.1 or (WP_089296273.1 and WP_089297765.1 and WP_089297767.1 and WP_089297768.1) or (WP_089296771.1 and WP_089296772.1 and WP_089296773.1 and WP_089296937.1) or (WP_089297765.1 and WP_089297766.1 and WP_089297767.1 and WP_089297768.1) | -
Putrescine transport in via proton symport | H+ [periplasm] + Putrescine [periplasm] => H+ [cytosol] + Putrescine [cytosol] | several | - | WP_089299186.1 | -
Pyruvate transport via sodium symport | Sodium [periplasm] + Pyruvate [periplasm] => Sodium [cytosol] + Pyruvate [cytosol] | several | - | WP_089295176.1 | -
D-ribose transport via ABC system (periplasm) | ATP [cytosol] + H2O [cytosol] + D-Ribose [periplasm] => ADP [cytosol] + H+ [cytosol] + Phosphate [cytosol] + D-Ribose [cytosol] | several | 3.6.3.17 | WP_089297197.1 or (WP_089294342.1 and WP_089294343.1 and WP_089294344.1) or (WP_089294341.1 and WP_089294342.1 and WP_089294343.1 and WP_089294344.1) | -
Salmochelin S4 transport via ABC system periplasm | ATP [cytosol] + H2O [cytosol] + Salmochelin-S4 [cytosol] => ADP [cytosol] + H+ [cytosol] + Phosphate [cytosol] + Salmochelin-S4 [periplasm] | several | - | WP_089294440.1 | -
Salicin transport via PEPPyr  periplasm | Phosphoenolpyruvate [cytosol] + Salicin [periplasm] => Pyruvate [cytosol] + Salicin 6-phosphate [cytosol] | several | - | - | -
Shikimate transport in via proton symport (periplasm) | H+ [periplasm] + Shikimate [periplasm] => H+ [cytosol] + Shikimate [cytosol] | several | - | WP_089293868.1 | -
Sulfoacetate transport via ABC system (periplasm) | ATP [cytosol] + H2O [cytosol] + Sulfoacetate [periplasm] => ADP [cytosol] + H+ [cytosol] + Phosphate [cytosol] + Sulfoacetate [cytosol] | several | - | WP_089294316.1 and WP_089297160.1 and WP_089297162.1 | -
D Tartrate facilitated transport periplasm | D-tartrate [periplasm] <=> D-tartrate [cytosol] | several | - | - | -
Taurine transport via ABC system (periplasm) | ATP [cytosol] + H2O [cytosol] + Taurine [periplasm] => ADP [cytosol] + H+ [cytosol] + Phosphate [cytosol] + Taurine [cytosol] | several | 3.6.3.36 | (WP_089292095.1 and WP_089298856.1 and WP_089298879.1) or (WP_089294315.1 and WP_089294316.1 and WP_089297160.1) or (WP_089294961.1 and WP_089298856.1 and WP_089298879.1) | -
Thymidine transport in via proton symport (periplasm) | H+ [periplasm] + Thymidine [periplasm] <=> H+ [cytosol] + Thymidine [cytosol] | several | - | - | -
Toluene transport via diffusion | Toluene [periplasm] <=> Toluene [cytosol] | several | - | - | -
Urea transport via facilitate diffusion (periplasm) | Urea [periplasm] <=> Urea [cytosol] | several | - | WP_089298909.1 | -
Uridine transport in via proton symport (periplasm) | H+ [periplasm] + Uridine [periplasm] <=> H+ [cytosol] + Uridine [cytosol] | several | - | - | -
L-valine transport via ABC system (periplasm) | ATP [cytosol] + H2O [cytosol] + L-Valine [periplasm] => ADP [cytosol] + H+ [cytosol] + Phosphate [cytosol] + L-Valine [cytosol] | several | - | (WP_089291566.1 and WP_089293515.1 and WP_089293516.1 and WP_089293519.1 and WP_089296161.1) or (WP_089291566.1 and WP_089293516.1 and WP_089293875.1 and WP_089296161.1 and WP_089296162.1) or (WP_089291566.1 and WP_089293872.1 and WP_089293875.1 and WP_089296161.1 and WP_089296162.1) or (WP_089291568.1 and WP_089291845.1 and WP_089291896.1 and WP_089292245.1 and WP_089292531.1) | -
Vanillinproton symport transport | H+ [periplasm] + Vanillin [periplasm] <=> H+ [cytosol] + Vanillin [cytosol] | several | - | - | -
D-xylose transport via ABC system (periplasm) | ATP [cytosol] + H2O [cytosol] + D-Xylose [periplasm] => ADP [cytosol] + H+ [cytosol] + Phosphate [cytosol] + D-Xylose [cytosol] | several | - | (WP_089292924.1 and WP_089293392.1 and WP_089293682.1) or (WP_089293391.1 and WP_089293392.1 and WP_089293682.1) | -
D-xylose transport in via proton symport (periplasm) | H+ [periplasm] + D-Xylose [periplasm] => H+ [cytosol] + D-Xylose [cytosol] | several | - | WP_089292699.1 or WP_089292830.1 | -
L-arabinose transport via proton symport (periplasm) | L-Arabinose [periplasm] + H+ [periplasm] <=> L-Arabinose [cytosol] + H+ [cytosol] | several | - | - | -
L-arabinose transport via proton antiport (periplasm) | L-Arabinose [cytosol] + H+ [periplasm] => H+ [cytosol] + L-Arabinose [periplasm] | several | - | WP_089295829.1 | -
L-arginine transport via ABC system (periplasm) | ATP [cytosol] + H2O [cytosol] + L-Arginine [periplasm] => ADP [cytosol] + L-Arginine [cytosol] + H+ [cytosol] + Phosphate [cytosol] | several | 3.6.3.21 | WP_089292240.1 and WP_089292639.1 | -
Arginine/agmatine antiport (periplasm) | Agmatine [cytosol] + L-Arginine [periplasm] <=> L-Arginine [cytosol] + Agmatine [periplasm] | several | - | WP_089298357.1 | -
L-arginine transport out via proton antiport (cytoplasm to periplasm) | L-Arginine [cytosol] + H+ [periplasm] => H+ [cytosol] + L-Arginine [periplasm] | several | - | WP_089291543.1 | -
L-cysteine uptake via ABC system (periplasm) | ATP [cytosol] + H2O [cytosol] + L-Cysteine [periplasm] => ADP [cytosol] + L-Cysteine [cytosol] + H+ [cytosol] + Phosphate [cytosol] | several | 3.6.3.21 | WP_089292240.1 and WP_089298857.1 and WP_089298858.1 | -
L-cysteine export via facilitated transport | L-Cysteine [cytosol] => L-Cysteine [periplasm] | several | - | WP_089292274.1 or WP_089297849.1 | -
Formate transport via proton symport (uptake only, periplasm) | Formate [periplasm] + H+ [periplasm] => Formate [cytosol] + H+ [cytosol] | several | - | WP_089293709.1 | -
Formate transport via diffusion (cytoplasm to periplasm) | Formate [cytosol] => Formate [periplasm] | several | - | WP_089293709.1 | -
Glutathione export via ABC system (cytoplasm to periplasm) | ATP [cytosol] + Reduced glutathione [cytosol] + H2O [cytosol] => ADP [cytosol] + H+ [cytosol] + Phosphate [cytosol] + Reduced glutathione [periplasm] | several | - | WP_089296679.1 | -
Reduced glutathione via ABC system (periplasm) | ATP [cytosol] + H2O [cytosol] + Reduced glutathione [periplasm] => ADP [cytosol] + Reduced glutathione [cytosol] + H+ [cytosol] + Phosphate [cytosol] | several | - | (WP_089292945.1 and WP_089294552.1 and WP_089295032.1 and WP_089298867.1) or (WP_089294552.1 and WP_089294554.1 and WP_089295032.1 and WP_089298867.1) | -
L-lysine transport via ABC system (periplasm) | ATP [cytosol] + H2O [cytosol] + L-Lysine [periplasm] => ADP [cytosol] + H+ [cytosol] + L-Lysine [cytosol] + Phosphate [cytosol] | several | 3.6.3.21 | WP_089292240.1 and WP_089292639.1 | -
L-lysine transport out via proton antiport (cytoplasm to periplasm) | L-Lysine [cytosol] + H+ [periplasm] => H+ [cytosol] + L-Lysine [periplasm] | several | - | WP_089291543.1 or WP_089294026.1 | -
Melibiose transport in via symport (periplasm) | H+ [periplasm] + Melibiose [periplasm] => H+ [cytosol] + Melibiose [cytosol] | several | - | WP_089292830.1 | -
Melibiose transport in via antiport (periplasm) | Melibiose [cytosol] + H+ [periplasm] => H+ [cytosol] + Melibiose [periplasm] | several | - | WP_089295829.1 | -
Spermidine transport via ABC system (periplasm) | ATP [cytosol] + H2O [cytosol] + Spermidine [periplasm] => ADP [cytosol] + H+ [cytosol] + Phosphate [cytosol] + Spermidine [cytosol] | several | 3.6.3.31 | (WP_089296273.1 and WP_089297765.1 and WP_089297767.1 and WP_089297768.1) or (WP_089296771.1 and WP_089296772.1 and WP_089296773.1 and WP_089296937.1) or (WP_089297765.1 and WP_089297766.1 and WP_089297767.1 and WP_089297768.1) | -
Spermidine transport out via proton antiport (periplasm) | Spermidine [cytosol] + H+ [periplasm] => H+ [cytosol] + Spermidine [periplasm] | several | - | WP_089294749.1 | -
L-threonine transport via ABC system (periplasm) | ATP [cytosol] + H2O [cytosol] + L-Threonine [periplasm] => ADP [cytosol] + H+ [cytosol] + Phosphate [cytosol] + L-Threonine [cytosol] | several | - | (WP_089291566.1 and WP_089293516.1 and WP_089293875.1 and WP_089296161.1 and WP_089296162.1) or (WP_089291566.1 and WP_089293872.1 and WP_089293875.1 and WP_089296161.1 and WP_089296162.1) | -
L-threonine efflux transport via proton antiport (periplasm) | L-Threonine [cytosol] + H+ [periplasm] => H+ [cytosol] + L-Threonine [periplasm] | several | - | WP_089296674.1 | -

Genes: WP_089295176.1, WP_089290897.1, WP_089294701.1, WP_089297332.1, WP_089292274.1, WP_089297849.1, WP_089292948.1, WP_089292949.1, WP_089297130.1, WP_089297232.1, WP_089297233.1, WP_089295029.1, WP_089294553.1, WP_089294911.1, WP_089294912.1, WP_089295253.1, WP_089294909.1, WP_089295829.1, WP_089292240.1, WP_089292639.1, WP_089298357.1, WP_089291543.1, WP_089297303.1, WP_089297626.1, WP_089294316.1, WP_089297160.1, WP_089297162.1, WP_089294961.1, WP_089298856.1, WP_089298879.1, WP_089294537.1, WP_089298285.1, WP_089296754.1, WP_089298216.1, WP_089298217.1, WP_089298218.1, WP_089298857.1, WP_089298858.1, WP_089291051.1, WP_089294716.1, WP_089298586.1, WP_089292095.1, WP_089294315.1, WP_089298049.1, WP_089291146.1, WP_089294440.1, WP_089296104.1, WP_089293709.1, WP_089290888.1, WP_089291995.1, WP_089294327.1, WP_089296054.1, WP_089294341.1, WP_089294342.1, WP_089294343.1, WP_089294344.1, WP_089291903.1, WP_089298314.1, WP_089298909.1, WP_089296679.1, WP_089292945.1, WP_089294552.1, WP_089295032.1, WP_089298867.1, WP_089294554.1, WP_089293951.1, WP_089291566.1, WP_089293515.1, WP_089293516.1, WP_089293519.1, WP_089296161.1, WP_089293875.1, WP_089296162.1, WP_089293872.1, WP_089291568.1, WP_089291845.1, WP_089291896.1, WP_089292245.1, WP_089292531.1, WP_089297981.1, WP_089293871.1, WP_089292242.1, WP_089292243.1, WP_089292244.1, WP_089292246.1, WP_089294026.1, WP_089292830.1, WP_089292180.1, WP_089299150.1, WP_089295991.1, WP_089292699.1, WP_089293617.1, WP_089296273.1, WP_089297765.1, WP_089297767.1, WP_089297768.1, WP_089296771.1, WP_089296772.1, WP_089296773.1, WP_089296937.1, WP_089297766.1, WP_089299186.1, WP_089297197.1, WP_089293868.1, WP_089294749.1, WP_089296674.1, WP_089292924.1, WP_089293392.1, WP_089293682.1, WP_089293391.1